# Tryptophan metabolism - Neisseria sp. KEM232
KEGG pathway nek00380
Organism: Neisseria sp. KEM232 (Prokaryotes > Bacteria > Betaproteobacteria > Neisseria)
Genes are placed on KEGG's reference pathway by orthology. The organism may not use every step.
Class: Metabolism > Amino acid metabolism

Reactions
* Indole-3-acetaldehyde => Indole-3-acetate. Indole-3-acetaldehyde + NAD+ + H2O <=> Indole-3-acetate + NADH + H+ (R02678, EC 1.2.1.3). Catalysed by aldehyde dehydrogenase (NAD+): CGZ77_04935.
* 2-Oxoadipate => Glutaryl-CoA. 2-Oxoadipate + CoA + NAD+ <=> Glutaryl-CoA + CO2 + NADH + H+ (R01933, EC 1.2.1.-). Catalysed by dihydrolipoyl dehydrogenase: lpdA (CGZ77_11690), lpdA (CGZ77_06485), CGZ77_10060; 2-oxoglutarate dehydrogenase E2 component (dihydrolipoamide succinyltransferase): CGZ77_06490.
* 5-Hydroxyindoleacetaldehyde => 5-Hydroxyindoleacetate. 5-Hydroxyindoleacetaldehyde + NAD+ + H2O <=> 5-Hydroxyindoleacetate + H+ + NADH (R04903, EC 1.2.1.3). Catalysed by aldehyde dehydrogenase (NAD+): CGZ77_04935.
